Pathway: Phenylalanine metabolism - Paracidovorax avenae
KEGG pathway aaa00360
Organism: Paracidovorax avenae (Prokaryotes > Bacteria > Betaproteobacteria > Paracidovorax)
Derived from the reference map by orthology, which does not show that the pathway is active here.
Class: Metabolism > Amino acid metabolism

[Reactions]
  trans-3-Hydroxycinnamate => trans-2,3-Dihydroxycinnamate. trans-3-Hydroxycinnamate + Oxygen + NADH + H+ <=> trans-2,3-Dihydroxycinnamate + H2O + NAD+ (R06787, EC 1.14.13.127). Catalysed by 3-(3-hydroxy-phenyl)propionate hydroxylase: Acav_1712.
  2-Hydroxy-2,4-pentadienoate => 4-Hydroxy-2-oxopentanoate. 2-Hydroxy-2,4-pentadienoate + H2O <=> 4-Hydroxy-2-oxopentanoate (R02601, EC 4.2.1.80). Catalysed by 2-keto-4-pentenoate hydratase: Acav_1814.
  5-Carboxy-2-pentenoyl-CoA => (3S)-3-Hydroxyadipyl-CoA. 5-Carboxy-2-pentenoyl-CoA + H2O <=> (3S)-3-Hydroxyadipyl-CoA (R06942, EC 4.2.1.17). Catalysed by enoyl-CoA hydratase: Acav_0832.
  (3S)-3-Hydroxyadipyl-CoA => 3-Oxoadipyl-CoA. (3S)-3-Hydroxyadipyl-CoA + NAD+ <=> 3-Oxoadipyl-CoA + NADH + H+ (R06941, EC 1.1.1.157). Catalysed by 3-hydroxybutyryl-CoA dehydrogenase: Acav_2209, Acav_4164.
  3-(3-Hydroxyphenyl)propanoic acid => 3-(2,3-Dihydroxyphenyl)propanoate. 3-(3-Hydroxyphenyl)propanoic acid + Oxygen + NADH + H+ <=> 3-(2,3-Dihydroxyphenyl)propanoate + H2O + NAD+ (R06786, EC 1.14.13.127). Catalysed by 3-(3-hydroxy-phenyl)propionate hydroxylase: Acav_1712.
  Phenylpyruvate <=> L-Phenylalanine. L-Phenylalanine + 2-Oxoglutarate <=> Phenylpyruvate + L-Glutamate (R00694, EC 2.6.1.57, 2.6.1.9). Catalysed by histidinol-phosphate aminotransferase: Acav_1586, Acav_1002; aromatic-amino-acid transaminase: Acav_2776.
  D-Phenylalanine => Phenylpyruvate. D-Phenylalanine + H2O + Quinone <=> Phenylpyruvate + Ammonia + Hydroquinone (R01374, EC 1.4.5.1). Catalysed by D-amino-acid dehydrogenase: Acav_0164, Acav_1759, Acav_2653, Acav_4410, Acav_3230.
  Phenylpyruvate => 2-Hydroxyphenylacetate. Phenylpyruvate + Oxygen <=> 2-Hydroxyphenylacetate + CO2 (R01372, EC 1.13.11.27). Catalysed by 4-hydroxyphenylpyruvate dioxygenase: Acav_4061.
  Phenylacetaldehyde <=> Phenylacetic acid. Phenylacetaldehyde + NAD+ + H2O <=> Phenylacetic acid + NADH + H+ (R02536, EC 1.2.1.39). Catalysed by phenylacetaldehyde dehydrogenase: Acav_1721.
  2-Phenylacetamide => Phenylacetic acid. 2-Phenylacetamide + H2O <=> Phenylacetic acid + Ammonia (R02540, EC 3.5.1.4). Catalysed by amidase: Acav_0242, Acav_2432, Acav_2786, Acav_0227.
  L-Phenylalanine => 2-Phenylacetamide. L-Phenylalanine + Oxygen <=> 2-Phenylacetamide + CO2 (R00698, EC 1.11.1.21). Catalysed by catalase-peroxidase: Acav_2153.
  L-Phenylalanine => L-Tyrosine. Tetrahydrobiopterin + L-Phenylalanine + Oxygen <=> Dihydrobiopterin + L-Tyrosine + H2O (R01795, EC 1.14.16.1). Catalysed by phenylalanine-4-hydroxylase: Acav_4063.
